Pyrimidine synthesis in Pseudomonas fluorescens UK4
Subsystem of AGORA2 Pseudomonas fluorescens UK4, a genome-scale metabolic model of Pseudomonas fluorescens UK4, version 2.01. It holds 9 reactions and 19 genes.
Reactions are grouped by the subsystem they have in other AGORA2 strains.

1. Carbamoyl-Phosphate Synthase (Glutamine-Hydrolysing), EC 6.3.5.5
   2 ATP + L-glutamine + Water + Bicarbonate -> 2 ADP + Carbamoyl phosphate + L-glutamate + 2 proton + hydrogenphosphate  (cytoplasm)
   Genes: Pseudomonas_fluorescens_UK4__.RAST.CDS.4435 and Pseudomonas_fluorescens_UK4__.RAST.CDS.4434

2. aspartate carbamoyltransferase, EC 2.1.3.2
   L-aspartate + Carbamoyl phosphate -> N-Carbamoyl-L-aspartate + proton + hydrogenphosphate  (cytoplasm)
   Genes: Pseudomonas_fluorescens_UK4__.RAST.CDS.3173

3. Dihydroorotase, EC 3.5.2.3
   (S)-dihydroorotate + Water <-> N-Carbamoyl-L-aspartate + proton  (cytoplasm)
   Genes: Pseudomonas_fluorescens_UK4__.RAST.CDS.3174 or Pseudomonas_fluorescens_UK4__.RAST.CDS.2267 or Pseudomonas_fluorescens_UK4__.RAST.CDS.3480

4. CTP Synthase (Glutamine), EC 6.3.4.2
   ATP + L-glutamine + Water + UTP -> ADP + CTP + L-glutamate + 2 proton + hydrogenphosphate  (cytoplasm)
   Genes: Pseudomonas_fluorescens_UK4__.RAST.CDS.4832

5. dihydoorotic acid dehydrogenase (quinone8), EC 1.3.5.2
   (S)-dihydroorotate + Ubiquinone-8 -> Orotate + Ubiquinol-8  (cytoplasm)
   Genes: Pseudomonas_fluorescens_UK4__.RAST.CDS.1696

6. Orotidine-5-phosphate pyrophosphate phosphoribosyltransferase, EC 2.4.2.10
   Orotate + 5-Phospho-alpha-D-ribose 1-diphosphate -> Orotidine 5-phosphate + Diphosphate  (cytoplasm)
   Genes: Pseudomonas_fluorescens_UK4__.RAST.CDS.3392

7. Orotidine-5-Phosphate Decarboxylase, EC 4.1.1.23
   proton + Orotidine 5-phosphate -> Carbon dioxide + UMP  (cytoplasm)
   Genes: Pseudomonas_fluorescens_UK4__.RAST.CDS.5273

8. dihydroorotic acid (menaquinone-8), EC 1.3.5.2
   (S)-dihydroorotate + Menaquinone 8 -> Menaquinol 8 + Orotate  (cytoplasm)
   Genes: Pseudomonas_fluorescens_UK4__.RAST.CDS.1696

9. yUMP synthetase, EC 4.2.1.70
   alpha-D-Ribose 5-phosphate + uracil <-> Water + Pseudouridine 5-phosphate  (cytoplasm)
   Genes: (Pseudomonas_fluorescens_UK4__.RAST.CDS.4448 and (Pseudomonas_fluorescens_UK4__.RAST.CDS.1509 or Pseudomonas_fluorescens_UK4__.RAST.CDS.2219)) or (Pseudomonas_fluorescens_UK4__.RAST.CDS.2690 and Pseudomonas_fluorescens_UK4__.RAST.CDS.1833 and Pseudomonas_fluorescens_UK4__.RAST.CDS.2079 and Pseudomonas_fluorescens_UK4__.RAST.CDS.4959 and Pseudomonas_fluorescens_UK4__.RAST.CDS.2581 and Pseudomonas_fluorescens_UK4__.RAST.CDS.5335)